# Protein export - Serpentinimonas raichei
KEGG pathway cbaa03060
Organism: Serpentinimonas raichei (Prokaryotes > Bacteria > Betaproteobacteria > Serpentinimonas)
The steps and any description are KEGG's general ones. This genome's genes are matched to them by orthology.
Class: Genetic Information Processing > Folding, sorting and degradation

Genes
- secY (SRAA_0040): preprotein translocase subunit SecY [K03076]
- secE (SRAA_2028): preprotein translocase subunit SecE [K03073]
- secG (SRAA_0743): preprotein translocase subunit SecG [K03075]
- SRAA_0171: preprotein translocase subunit SecD [K03072]
- secF (SRAA_0172): preprotein translocase subunit SecF [K03074]
- SRAA_0170: preprotein translocase subunit YajC [K03210]
- SRAA_2372: preprotein translocase subunit YidC [K03217]
- secA (SRAA_0116): preprotein translocase subunit SecA [K03070; EC 7.4.2.8]
- secB (SRAA_0842): preprotein translocase subunit SecB [K03071]
- SRAA_1558: signal recognition particle GTPase [K03106; EC 3.6.5.4]
- ftsY (SRAA_1123): signal recognition particle GTPase [K03110]
- tatA (SRAA_1630): Sec-independent protein secretion pathway components [K03116]
- SRAA_1629: Sec-independent protein secretion pathway components [K03117]
- SRAA_1628: Sec-independent protein secretion pathway component TatC [K03118]
- SRAA_1712: signal peptidase I [K03100; EC 3.4.21.89]
- lspA (SRAA_1781): lipoprotein signal peptidase [K03101; EC 3.4.23.36]
- SRAA_0190: lipoprotein signal peptidase [K03101; EC 3.4.23.36]
